Organism: Candidatus Nitrosoglobus terrae. Proteins placed by automatic annotation (unreviewed entries).

Sub-pathway: L-threonine from L-aspartate
Step 1 of 5: aspartate kinase (EC 2.7.2.4). Genes: TAO_1390 (A0A1Q2SNQ2)
  L-aspartate + ATP = 4-phospho-L-aspartate + ADP [RHEA:23776]
Step 2 of 5: aspartate-semialdehyde dehydrogenase (EC 1.2.1.11). Genes: asd (TAO_1380, A0A1Q2SNP2)
  L-aspartate 4-semialdehyde + phosphate + NADP(+) = 4-phospho-L-aspartate + NADPH + H(+) [RHEA:24284]
Step 3 of 5: homoserine dehydrogenase (EC 1.1.1.3). Genes: TAO_1478 (A0A1Q2SNX8)
  L-homoserine + NAD(+) = L-aspartate 4-semialdehyde + NADH + H(+) [RHEA:15757]
Step 5 of 5: threonine synthase (EC 4.2.3.1). Genes: TAO_1477 (A0A1Q2SP18)
  O-phospho-L-homoserine + H2O = L-threonine + phosphate [RHEA:10840]

Pathway: L-threonine biosynthesis (amino-acid biosynthesis) in Candidatus Nitrosoglobus terrae.
